AGORA2 Bacteroides plebeius M12 DSM 17135: Folate metabolism
Organism: Bacteroides plebeius M12 DSM 17135
28 reactions and 24 genes.

1. 4-amino-4-deoxychorismate synthase, EC 2.6.1.85
   chorismate + L-glutamine => 4-amino-4-deoxychorismate + L-glutamate  (cytosol)
   Genes: 484018.6.3022_21.peg or 484018.6.3134_22.peg

2. 4-aminobenzoate synthase, EC 4.1.3.38
   4-amino-4-deoxychorismate => 4-Aminobenzoate + H+ + Pyruvate  (cytosol)
   Genes: 484018.6.3135.peg

3. dihydropteroate synthase, EC 2.5.1.15
   2-Amino-4-hydroxy-6-hydroxymethyl-7,8-dihydropteridine + 4-Aminobenzoate => Dihydropteroate + H2O  (cytosol)
   Genes: 484018.6.peg.198

4. dihydrofolate synthase, EC 6.3.2.12
   ATP + Dihydropteroate + L-glutamate => ADP + 7,8-Dihydrofolate + H+ + phosphate  (cytosol)
   Genes: 484018.6.2012_11_19.peg

5. dihydrofolate reductase, EC 1.5.1.3
   7,8-Dihydrofolate + NADP+ <=> Folate + NADPH  (cytosol)
   Genes: 484018.6.peg.2800

6. Dihydrofolate Reductase, EC 1.5.1.3
   7,8-Dihydrofolate + H+ + NADPH <=> NADP+ + 5,6,7,8-Tetrahydrofolate  (cytosol)
   Genes: 484018.6.2800_12.peg

7. Folylpolyglutamate Synthetase, EC 6.3.2.17
   ATP + 4 L-glutamate + 5,6,7,8-Tetrahydrofolate => pentaglutamyl folate (THF) + ADP + 3 H2O + H+ + phosphate  (cytosol)
   Genes: 484018.6.peg.2012

8. TetrahydrofolateL-glutamate gamma-ligase (ADP-forming), EC 6.3.2.17
   ATP + L-glutamate + 5,6,7,8-Tetrahydrofolate => ADP + H+ + phosphate + Tetrahydrofolyl-[Glu](2)  (cytosol)
   Genes: 484018.6.2012_11_19.peg

9. Formate-Tetrahydrofolate Ligase, EC 6.3.2.17
   ATP + Formate + 5,6,7,8-Tetrahydrofolate => 10-Formyltetrahydrofolate + ADP + phosphate  (cytosol)
   Genes: 484018.6.peg.351

10. Folylpolyglutamate Synthetase (10Fthf), EC 6.3.2.17
   10-Formyltetrahydrofolate + ATP + 4 L-glutamate => 10-formyltetrahydrofolate-[Glu](5) + ADP + 3 H2O + H+ + phosphate  (cytosol)
   Genes: 484018.6.peg.2012

11. Methenyltetrahydrofolate Cyclohydrolase, EC 3.5.4.9
   H2O + 5,10-Methenyltetrahydrofolate <=> 10-Formyltetrahydrofolate + H+  (cytosol)
   Genes: 484018.6.peg.1742 or 484018.6.peg.351

12. dihydropteroate synthase, EC 2.5.1.15
   4-Aminobenzoate + 6-hydroxymethyl-dihydropterin pyrophosphate => Dihydropteroate + Diphosphate  (cytosol)
   Genes: 484018.6.peg.198

13. dihydropteroate synthase, EC 2.5.1.15
   2-Amino-4-hydroxy-6-hydroxymethyl-7,8-dihydropteridine diphosphate + 4-Aminobenzoate => Dihydropteroate + Diphosphate  (cytosol)
   Genes: 484018.6.198.peg

14. alkaline phosphatase (Dihydroneopterin), EC 3.1.3.1
   7,8-dihydroneopterin 3-triphosphate(4-) + 3 H2O => Dihydroneopterin + 2 H+ + 3 phosphate  (cytosol)
   Genes: 484018.6.peg.1191 or 484018.6.peg.1957

15. dihydroneopterin aldolase, EC 4.1.2.25
   Dihydroneopterin => 2-Amino-4-hydroxy-6-hydroxymethyl-7,8-dihydropteridine + glycolaldehyde  (cytosol)
   Genes: 484018.6.1736_7.peg

16. 2-amino-4-hydroxy-6-hydroxymethyldihydropteridine diphosphokinase, EC 2.7.6.3
   2-Amino-4-hydroxy-6-hydroxymethyl-7,8-dihydropteridine + ATP => 2-Amino-4-hydroxy-6-hydroxymethyl-7,8-dihydropteridine diphosphate + AMP + H+  (cytosol)
   Genes: 484018.6.1000.peg or 484018.6.250.peg

17. dihydroneopterin aldolase, EC 4.1.2.25
   Dihydroneopterin => 6-hydroxymethyl dihydropterin + glycolaldehyde  (cytosol)
   Genes: 484018.6.peg.1736

18. 6-hydroxymethyl-dihydropterin pyrophosphokinase, EC 2.7.6.3
   6-hydroxymethyl dihydropterin + ATP => 6-hydroxymethyl-dihydropterin pyrophosphate + AMP + H+  (cytosol)
   Genes: 484018.6.peg.1000 or 484018.6.peg.250

19. Meso-diaminopimelate D-dehydrogenase, EC 1.4.1.16
   meso-2,6-Diaminoheptanedioate + H2O + NADP+ <=> H+ + L-2-Amino-6-oxopimelate + NADPH + Ammonium  (cytosol)
   Genes: 484018.6.2083.peg

20. Dihydroneopterin triphosphate pyrophosphatase, EC 3.6.1.-
   7,8-dihydroneopterin 3-triphosphate(4-) + H2O => Dihydroneopterin monophosphate + H+ + Diphosphate  (cytosol)

21. Dihydroneopterin monophosphate dephosphorylase, EC 3.6.1.-
   Dihydroneopterin monophosphate + H2O => Dihydroneopterin + phosphate  (cytosol)

22. 5-Formethyltetrahydrofolate Cyclo-Ligase, EC 6.3.3.2
   5-formyltetrahydrofolate(2-) + ATP => ADP + 5,10-Methenyltetrahydrofolate + phosphate  (cytosol)
   Genes: 484018.6.peg.1726

23. Methylenetetrahydrofolate Dehydrogenase (NADP), EC 1.5.1.5
   5,10-Methylenetetrahydrofolate + NADP+ <=> 5,10-Methenyltetrahydrofolate + NADPH  (cytosol)
   Genes: 484018.6.peg.1742

24. methylenetetrahydrofolate reductase NADPH2, EC 1.5.1.20
   5-Methyltetrahydrofolate + NADP+ <=> 2 H+ + 5,10-Methylenetetrahydrofolate + NADPH  (cytosol)
   Genes: 484018.6.peg.2181

25. GTP 7, 8-8, 9-Dihydrolase, EC 3.5.4.16
   GTP + H2O => Formamidopyrimidine nucleoside triphosphate  (cytosol)
   Genes: 484018.6.peg.184 or 484018.6.peg.3485

26. Formamidopyrimidine Nucleoside Triphosphate 7, 8-8, 9-Dihydrolase, EC 3.5.4.16
   Formamidopyrimidine nucleoside triphosphate + H2O => 2,5-Diaminopyrimidine nucleoside triphosphate + Formate + H+  (cytosol)
   Genes: 484018.6.peg.184 or 484018.6.peg.3485

27. GTP 7, 8-8, 9-Dihydrolase, EC 3.5.4.16
   2,5-Diaminopyrimidine nucleoside triphosphate => 2,5-Diamino-6-(5-triphosphoryl-3,4-trihydroxy-2-oxopentyl)- amino-4-oxopyrimidine  (cytosol)
   Genes: 484018.6.peg.184 or 484018.6.peg.3485

28. 2-Amino-4-Hydroxy-6- (Erythro-1, 2, 3-Trihydroxypropyl) Dihydropteridine Triphosphate 7, 8-8, 9-Dihydrolase, EC 3.5.4.16
   7,8-dihydroneopterin 3-triphosphate(4-) + H2O => 2,5-Diamino-6-(5-triphosphoryl-3,4-trihydroxy-2-oxopentyl)- amino-4-oxopyrimidine  (cytosol)
   Genes: 484018.6.peg.184 or 484018.6.peg.3485

Genes: 484018.6.3135.peg, 484018.6.3022_21.peg, 484018.6.3134_22.peg, 484018.6.peg.1191, 484018.6.peg.1957, 484018.6.2083.peg, 484018.6.peg.2800, 484018.6.2800_12.peg, 484018.6.2012_11_19.peg, 484018.6.1736_7.peg, 484018.6.peg.1736, 484018.6.peg.198, 484018.6.198.peg, 484018.6.peg.2012, 484018.6.peg.1726, 484018.6.peg.351, 484018.6.1000.peg, 484018.6.250.peg, 484018.6.peg.1000, 484018.6.peg.250, 484018.6.peg.2181, 484018.6.peg.1742, 484018.6.peg.184, 484018.6.peg.3485